Pyridoxal 5'-phosphate salvage in Terfezia boudieri ATCC MYA-4762

Class: Cofactor metabolism. Proteins placed by automatic annotation (unreviewed entries).

Other members. Genes: L211DRAFT_854752 (A0A3N4M2Y9)
